Organism: Canis familiaris

Inferred computationally, by protein orthology, from the curated human pathway; names of forms and residue numbers follow that pathway's proteins.

Steps, following the curated links (steps without a link are placed after those that make their inputs):

1. Formation of Cyclin A:Cdk2 complexes
CDK2 + CCNA → CCNA:CDK2
Compartment: cytosol
Where:
  CCNA = any of CCNA1, CCNA2
  CCNA:CDK2 = complex of CDK2, CCNA
PMID: 1312467
Followed by: step 2

2. Translocation of Cyclin A:Cdk2 complexes to the nucleus
CCNA:CDK2 [cytosol] → CCNA:CDK2 [nucleoplasm]
PMID: 11907280
Followed by: step 7, step 3

3. Phosphorylation of Cyclin A:Cdk2 at Tyr 15
CCNA:CDK2 + ATP → CCNA:p-Y15-CDK2 + ADP
Compartment: nucleoplasm
Enzyme or catalyst: WEE1, protein tyrosine kinase activity (EC 2.7.10.2)
Positive regulators: CABLES1
Where:
  CCNA:p-Y15-CDK2 = complex of p-Y15-CDK2, CCNA
  p-Y15-CDK2: with O4'-phospho-L-tyrosine at 15
PMID: 1396589, 11585773
Followed by: step 4

4. Cdc25A mediated dephosphorylation of Cyclin A:phospho-Cdk2
H2O + CCNA:p-Y15-CDK2 → Pi + CCNA:CDK2
Compartment: nucleoplasm
Enzyme or catalyst: Cdc25 A/B, phosphoprotein phosphatase activity (EC 3.1.3.55)
Where:
  Cdc25 A/B = any of CDC25A, CDC25B
PMID: 10454565

5. Translocation of p21 to the nucleus
CDKN1A [cytosol] → CDKN1A [nucleoplasm]
PMID: 9632134
Followed by: step 7
Leads on, in another pathway, to: Inactivation of Cyclin E:Cdk2 complexes by p27/p21

6. Translocation of p27 to the nucleoplasm
CDKN1B [cytosol] → CDKN1B [nucleoplasm]
PMID: 9632134
Followed by: step 7
Leads on, in another pathway, to: Inactivation of Cyclin E:Cdk2 complexes by p27/p21

7. Inactivation of Cyclin A:Cdk2 complexes by p27/p21
CCNA:CDK2 + p21,p27 → Cyclin A:Cdk2:p21/p27 complex
Compartment: nucleoplasm
Enzyme or catalyst: p21,p27, cyclin-dependent protein serine/threonine kinase inhibitor activity
Where:
  p21,p27 = any of CDKN1A, CDKN1B
  Cyclin A:Cdk2:p21/p27 complex = complex of p21,p27, CCNA:CDK2
PMID: 10323868, 7624798, 8242751
Followed by: step 8
Leads on, in another pathway, to: Cyclin E/A:Cdk2-mediated phosphorylation of p27/p21; CDKN1A (p21) prevents association of Cyclin A:Cdk2 with Cdh1

8. Cyclin A:Cdk2 mediated phosphorylation of p27/p21
Cyclin A:Cdk2:p21/p27 complex + ATP → ADP + Cyclin A:Cdk2:phospho-p27/p21 complex
Compartment: nucleoplasm
Enzyme or catalyst: Cyclin A:Cdk2:p21/p27 complex, cyclin-dependent protein serine/threonine kinase activity (EC 2.7.11.22)
Where:
  Cyclin A:Cdk2:phospho-p27/p21 complex = complex of phospho-p27/p21, CCNA:CDK2
  phospho-p27/p21 = any of phospho-CDKN1B {O-phospho-L-threonine at 187}, phospho-CDKN1A {O-phospho-L-serine at 130}
PMID: 10323868, 11231585

9. Phosphorylation of proteins involved in the G1/S transition by Cyclin A:Cdk2
ATP + FZR1,p-S795-RB1 → ADP + p-FZR1,p-RB1
Compartment: nucleoplasm
Enzyme or catalyst: CCNA:p-T160-CDK2, cyclin-dependent protein serine/threonine kinase activity (EC 2.7.11.22)
Where:
  FZR1,p-S795-RB1 = any of FZR1, p-S795-RB1
  p-S795-RB1: with O-phospho-L-serine at 795
  p-FZR1,p-RB1 = any of p-FZR1, phospho-RB1
  p-FZR1: with phosphorylated residue
  phospho-RB1: with O-phospho-L-serine at 795, O-phospho-L-serine at 230, O-phospho-L-serine at 249, O-phospho-L-threonine at 252, O-phospho-L-serine at 608, O-phospho-L-serine at 612, O-phospho-L-serine at 780, O-phospho-L-serine at 788, O-phospho-L-serine at 807, O-phospho-L-serine at 811, O-phospho-L-threonine at 356, O-phospho-L-threonine at 373, O-phospho-L-threonine at 821, O-phospho-L-threonine at 826
  CCNA:p-T160-CDK2 = complex of CCNA, phospho-CDK2
  phospho-CDK2: with O-phospho-L-threonine at 160
PMID: 10323868, 16582612, 12730199, 10375532

Members (sub-pathways included) (51): A0A8I3NUE4, A0A8I3P1G9, A0A8I3P6M7, A0A8I3PFZ3, A0A8I3PJW0, ADRM1, CABLES1, CCNA1, CCNA2, CCNE1, CCNE2, CDC25A, CDC25B, CDK2, CDKN1A, CDKN1B, CKS1B, CUL1, FZR1, LOC100686569, PSMA1, PSMA2, PSMA3, PSMA4, PSMA5, PSMA7, PSMB1, PSMB2, PSMB3, PSMB5, PSMB6, PSMB7, PSMC1, PSMC2, PSMC3, PSMC4, PSMC5, PSMC6, PSMD1, PSMD11, PSMD12, PSMD13, PSMD2, PSMD3, PSMD6, PSMD7, PSMD8, RB1, RPS27A, UBA52, WEE1

Pathway: Cyclin A:Cdk2-associated events at S phase entry
Reactome R-CFA-69656; GO: positive regulation of DNA replication (GO:0045740)

Parent pathway: S Phase
Sub-pathways:
- SCF(Skp2)-mediated degradation of p27/p21

PMID: 7629134, 10454565, 15014502, 11231585, 1396589, 11907280